MapMan bin: DNA damage response > base excision repair (BER) > bifunctional DNA glycosylase/lyase (ROS1)
Species: Arabidopsis thaliana
Database: MapMan bin assignment (PLAZA 5.0)
Identifier: 14.5.4
Parent bin: DNA damage response > base excision repair (BER)

Genes assigned to this bin (2):
- DML1 (demeter-like 1)
- DME (HhH-GPD base excision DNA repair family protein)
